AGORA2 Christensenella massiliensis Marseille P2438: Pyruvate metabolism
Organism: Christensenella massiliensis Marseille P2438
16 reactions and 27 genes.

1. aldehyde dehydrogenase (aminoacetaldehyde, nad[c]), EC 1.2.1.3
   Aminoacetaldehyde + Water + Nicotinamide adenine dinucleotide ⇌ Glycine + 2 proton + Nicotinamide adenine dinucleotide - reduced  (cytosol)
   Genes: BN6468_RS00070
   MetaNetX MNXR27865

2. acetaldehyde dehydrogenase (acetylating), EC 1.2.1.10
   Acetaldehyde + Coenzyme A + Nicotinamide adenine dinucleotide ⇌ Acetyl-CoA + proton + Nicotinamide adenine dinucleotide - reduced  (cytosol)
   Genes: BN6468_RS01085
   MetaNetX MNXR353

3. Acetyl-CoA:carbon-dioxide ligase (ADP-forming), EC 6.4.1.2
   Acetyl-CoA + Carboxybiotin-carboxyl-carrier protein → Holocarboxylase (biotin covalent bound to Lys residue of apoC) + Malonyl-CoA  (cytosol)
   Genes: (BN6468_RS11395 or BN6468_RS01845) and (BN6468_RS11395 or BN6468_RS01840)
   MetaNetX MNXR48676

4. Pyruvate-flavodoxin oxidoreductase (EC 1.2.7.-), EC 1.2.7.1
   Acetyl-CoA + Carbon dioxide + Reduced ferredoxin ⇌ Coenzyme A + Oxidized ferredoxin + proton + Pyruvate  (cytosol)
   Genes: BN6468_RS06455
   MetaNetX MNXR84837

5. pyruvate formate lyase, EC 2.3.1.54
   Coenzyme A + Pyruvate → Acetyl-CoA + Formate  (cytosol)
   Genes: (BN6468_RS10715 or BN6468_RS05635 or BN6468_RS06975) or (BN6468_RS05640 or BN6468_RS10720 or BN6468_RS00225 or BN6468_RS06970)
   MetaNetX MNXR4175

6. phosphotransacetylase, EC 2.3.1.8
   Acetyl-CoA + hydrogenphosphate ⇌ Acetyl phosphate + Coenzyme A  (cytosol)
   Genes: BN6468_RS11580
   MetaNetX MNXR4502

7. acetate kinase, EC 2.7.2.1
   Acetate + ATP ⇌ Acetyl phosphate + ADP  (cytosol)
   Genes: BN6468_RS11575
   MetaNetX MNXR390

8. alcohol dehydrogenase (glycerol), EC 1.1.1.1
   D-Glyceraldehyde + proton + Nicotinamide adenine dinucleotide - reduced ⇌ Glycerol + Nicotinamide adenine dinucleotide  (cytosol)
   Genes: BN6468_RS01085 or BN6468_RS03345 or BN6468_RS11855 or BN6468_RS03755 or BN6468_RS09170
   MetaNetX MNXR68334

9. alcohol dehydrogenase (butanol), EC 1.1.1.-
   butanol + Nicotinamide adenine dinucleotide ⇌ Butanal + proton + Nicotinamide adenine dinucleotide - reduced  (cytosol)
   Genes: unknown gene and BN6468_RS09850
   MetaNetX MNXR15352

10. Dihydroxyacetone phosphotransferase, EC 2.7.1.121
   glycerone + Phosphoenolpyruvate → Dihydroxyacetone phosphate + Pyruvate  (cytosol)
   Genes: BN6468_RS06545 or BN6468_RS06550
   MetaNetX MNXR1539

11. Hydroxyacylglutathione Hydrolase, EC 3.1.2.6
   Water + (R)-S-lactoylglutathionate(1-) → Reduced glutathione + proton + D-lactate  (cytosol)
   Genes: BN6468_RS10835 or BN6468_RS11230
   Rhea 25248; KEGG R01736; MetaNetX MNXR100353

12. Lactaldehyde Dehydrogenase, EC 1.2.1.22
   Water + (S)-lactaldehyde + Nicotinamide adenine dinucleotide → 2 proton + L-lactate + Nicotinamide adenine dinucleotide - reduced  (cytosol)
   Genes: BN6468_RS12325
   Rhea 14280; KEGG R01446; MetaNetX MNXR101018

13. L-Lactate dehydrogenase, irreversible
   2 Ferricytochrome c + L-lactate → 2 Ferrocytochrome C + 2 proton + Pyruvate  (cytosol)
   Genes: BN6468_RS01060

14. L-Lactate dehydrogenase (ubiquinone), EC 1.1.2.3
   L-lactate + Ubiquinone-8 → Pyruvate + Ubiquinol-8  (cytosol)
   Genes: BN6468_RS01060
   MetaNetX MNXR55668

15. L-Lactate dehydrogenase (menaquinone), EC 1.1.2.3
   L-lactate + Menaquinone 8 → Menaquinol 8 + Pyruvate  (cytosol)
   Genes: BN6468_RS01060
   MetaNetX MNXR69304

16. Malic Enzyme (NADP), EC 1.1.1.40
   L-malate + Nicotinamide adenine dinucleotide phosphate → Carbon dioxide + Nicotinamide adenine dinucleotide phosphate - reduced + Pyruvate  (cytosol)
   Genes: BN6468_RS11325
   Rhea 18256; KEGG R00216; MetaNetX MNXR101443